A KEGG organism pathway
Organism: Candidatus Puniceispirillum marinum (Prokaryotes > Bacteria > Alphaproteobacteria > Puniceispirillum)
The steps and any description are KEGG's general ones. This genome's genes are matched to them by orthology.
Only part of this genome's gene assignments is listed here.

Reactions
  L-Tyrosine <=> 3-(4-Hydroxyphenyl)pyruvate. L-Tyrosine + 2-Oxoglutarate <=> 3-(4-Hydroxyphenyl)pyruvate + L-Glutamate (R00734, EC 2.6.1.1, 2.6.1.57, 2.6.1.9). Catalysed by aspartate aminotransferase: SAR116_0974, SAR116_2214; aspartate aminotransferase: SAR116_0778; histidinol-phosphate aminotransferase: SAR116_0339, SAR116_0442.
  Prephenate => 3-(4-Hydroxyphenyl)pyruvate. Prephenate + NAD+ <=> 3-(4-Hydroxyphenyl)pyruvate + CO2 + NADH + H+ (R01728, EC 1.3.1.12). Catalysed by cyclohexadieny/prephenate dehydrogenase: SAR116_1864.

Name of this pathway: Novobiocin biosynthesis - Candidatus Puniceispirillum marinum
KEGG pathway apb00401
Class: Metabolism > Biosynthesis of other secondary metabolites
